Thiamine metabolism - Actinomadura madurae
KEGG pathway amaz00730
Organism: Actinomadura madurae (Prokaryotes > Bacteria > Actinomycetota > Actinomadura)
The steps and any description are KEGG's general ones. This genome's genes are matched to them by orthology.
Class: Metabolism > Metabolism of cofactors and vitamins

## Thiamine biosynthesis, prokaryotes, AIR (+ DXP/tyrosine) => TMP/TPP (module M00127, partly present)
1. Sulfur-carrier protein => Adenylyl-[sulfur-carrier protein]. Reaction R07459. No gene is listed for this step.
2. Adenylyl-[sulfur-carrier protein] => Thiocarboxy-[sulfur-carrier protein]. [Enzyme]-S-sulfanylcysteine + Adenylyl-[sulfur-carrier protein] + Reduced acceptor <=> AMP + Thiocarboxy-[sulfur-carrier protein] + [Enzyme]-cysteine + Acceptor (R07461, EC 2.8.1.4). Catalysed by tRNA uracil 4-sulfurtransferase: thiI (LUW76_41825).
3. New starting compound: L-Tyrosine => Iminoglycine. Reaction R10246. No gene is listed for this step.
4. 1-Deoxy-D-xylulose 5-phosphate + Iminoglycine + Thiocarboxy-[sulfur-carrier protein] => 2-[(2R,5Z)-2-Carboxy-4-methylthiazol-5(2H)-ylidene]ethyl phosphate. 1-Deoxy-D-xylulose 5-phosphate + Iminoglycine + Thiocarboxy-[sulfur-carrier protein] <=> 2-[(2R,5Z)-2-Carboxy-4-methylthiazol-5(2H)-ylidene]ethyl phosphate + Sulfur-carrier protein + 2 H2O (R10247, EC 2.8.1.10). Catalysed by thiazole synthase: LUW76_41880.
5. 2-[(2R,5Z)-2-Carboxy-4-methylthiazol-5(2H)-ylidene]ethyl phosphate => 2-(2-Carboxy-4-methylthiazol-5-yl)ethyl phosphate. Reaction R09977. No gene is listed for this step.
6. New starting compound: Aminoimidazole ribotide => 4-Amino-2-methyl-5-(phosphooxymethyl)pyrimidine. Aminoimidazole ribotide + S-Adenosyl-L-methionine <=> 4-Amino-2-methyl-5-(phosphooxymethyl)pyrimidine + 5'-Deoxyadenosine + L-Methionine + Formate + CO (R03472, EC 4.1.99.17). Catalysed by phosphomethylpyrimidine synthase: thiC (LUW76_01805).
7. 4-Amino-2-methyl-5-(phosphooxymethyl)pyrimidine => 4-Amino-5-hydroxymethyl-2-methylpyrimidine diphosphate. ATP + 4-Amino-2-methyl-5-(phosphooxymethyl)pyrimidine <=> ADP + 4-Amino-5-hydroxymethyl-2-methylpyrimidine diphosphate (R04509, EC 2.7.4.7). Catalysed by hydroxymethylpyrimidine/phosphomethylpyrimidine kinase: thiD (LUW76_39255).
8. 4-Amino-5-hydroxymethyl-2-methylpyrimidine diphosphate + 2-(2-Carboxy-4-methylthiazol-5-yl)ethyl phosphate => Thiamin monophosphate. 4-Amino-5-hydroxymethyl-2-methylpyrimidine diphosphate + 2-(2-Carboxy-4-methylthiazol-5-yl)ethyl phosphate <=> Thiamin monophosphate + Diphosphate + CO2 (R10712, EC 2.5.1.3). Catalysed by thiamine-phosphate pyrophosphorylase: thiE (LUW76_41905).
9. Thiamin monophosphate => Thiamin diphosphate. ATP + Thiamin monophosphate <=> ADP + Thiamin diphosphate (R00617, EC 2.7.4.16). Catalysed by thiamine-monophosphate kinase: LUW76_39245.

## Thiamine salvage pathway, HMP/HET => TMP (module M00899, partly present)
1. 5-(2-Hydroxyethyl)-4-methylthiazole => 4-Methyl-5-(2-phosphooxyethyl)thiazole. Reaction R04448. No gene is listed for this step.
2. New starting compound: 4-Amino-5-hydroxymethyl-2-methylpyrimidine => 4-Amino-2-methyl-5-(phosphooxymethyl)pyrimidine. ATP + 4-Amino-5-hydroxymethyl-2-methylpyrimidine <=> ADP + 4-Amino-2-methyl-5-(phosphooxymethyl)pyrimidine (R03471, EC 2.7.1.49). Catalysed by hydroxymethylpyrimidine/phosphomethylpyrimidine kinase: thiD.
3. 4-Amino-2-methyl-5-(phosphooxymethyl)pyrimidine => 4-Amino-5-hydroxymethyl-2-methylpyrimidine diphosphate. Reaction R04509 (thiD), as in step 7 of module M00127.
4. 4-Amino-5-hydroxymethyl-2-methylpyrimidine diphosphate + 4-Methyl-5-(2-phosphooxyethyl)thiazole => Thiamin monophosphate. 4-Amino-5-hydroxymethyl-2-methylpyrimidine diphosphate + 4-Methyl-5-(2-phosphooxyethyl)thiazole <=> Diphosphate + Thiamin monophosphate (R03223, EC 2.5.1.3). Catalysed by thiamine-phosphate pyrophosphorylase: thiE.

## Further reactions
  Thiamin monophosphate => Thiamine. Thiamin monophosphate + H2O <=> Thiamine + Orthophosphate (R02135, EC 3.1.3.100). Catalysed by ribosome biogenesis GTPase / thiamine phosphate phosphatase: rsgA (LUW76_37355), rsgA (LUW76_02535).
  Thiamin diphosphate => Thiamin monophosphate. Thiamin diphosphate + H2O <=> Thiamin monophosphate + Orthophosphate (R00615, EC 3.6.1.-). Catalysed by ribosome biogenesis GTPase / thiamine phosphate phosphatase: rsgA.
  Thiamin diphosphate => Thiamin triphosphate. Thiamin diphosphate + ADP <=> Thiamin triphosphate + AMP (R11319, EC 2.7.4.3). Catalysed by adenylate kinase: LUW76_01360, LUW76_31470.
  Thiamine => 4-Amino-5-hydroxymethyl-2-methylpyrimidine + 5-(2-Hydroxyethyl)-4-methylthiazole. Thiamine + H2O <=> 4-Amino-5-hydroxymethyl-2-methylpyrimidine + 5-(2-Hydroxyethyl)-4-methylthiazole + H+ (R02133, EC 3.5.99.2). Catalysed by thiaminase (transcriptional activator TenA): LUW76_06640, LUW76_26335.
  4-Amino-5-aminomethyl-2-methylpyrimidine => 4-Amino-5-hydroxymethyl-2-methylpyrimidine. 4-Amino-5-aminomethyl-2-methylpyrimidine + H2O <=> 4-Amino-5-hydroxymethyl-2-methylpyrimidine + Ammonia (R09993, EC 3.5.99.2). Catalysed by thiaminase (transcriptional activator TenA): LUW76_06640, LUW76_26335.
  D-Glyceraldehyde 3-phosphate + Pyruvate => 1-Deoxy-D-xylulose 5-phosphate. Pyruvate + D-Glyceraldehyde 3-phosphate <=> 1-Deoxy-D-xylulose 5-phosphate + CO2 (R05636, EC 2.2.1.7). Catalysed by 1-deoxy-D-xylulose-5-phosphate synthase: dxs (LUW76_10270).
  [Enzyme]-cysteine + L-Cysteine => [Enzyme]-S-sulfanylcysteine. [Enzyme]-cysteine + L-Cysteine <=> [Enzyme]-S-sulfanylcysteine + L-Alanine (R07460, EC 2.8.1.7). Catalysed by cysteine desulfurase: LUW76_38740, LUW76_41580.
